MapMan bin: RNA processing > mRNA modification > RNA 5'-end processing > RNA-dependent RNase P complex
Species: Solanum tuberosum
Database: MapMan bin assignment (Mercator4 v7, UniTato)
Identifier: 15.4.1.2
Parent bin: RNA processing > mRNA modification > RNA 5'-end processing
Child terms with annotated genes: RNA processing > mRNA modification > RNA 5'-end processing > RNA-dependent RNase P complex > component *(POP1) (1); RNA processing > mRNA modification > RNA 5'-end processing > RNA-dependent RNase P complex > component *(POP2/RPP30) (1); RNA processing > mRNA modification > RNA 5'-end processing > RNA-dependent RNase P complex > component *(POP3/RPP38) (1); RNA processing > mRNA modification > RNA 5'-end processing > RNA-dependent RNase P complex > component *(POP4/RPP29) (2); 15 > 4 > 1 > 2 > 5 (1); RNA processing > mRNA modification > RNA 5'-end processing > RNA-dependent RNase P complex > component *(POP6/POP7) (2); RNA processing > mRNA modification > RNA 5'-end processing > RNA-dependent RNase P complex > component *(RPP21) (3)

RNA processing > mRNA modification > RNA 5'-end processing > RNA-dependent RNase P complex > component *(POP1) (1):
Soltu.DM.11G004920

RNA processing > mRNA modification > RNA 5'-end processing > RNA-dependent RNase P complex > component *(POP2/RPP30) (1):
Soltu.DM.06G005000

RNA processing > mRNA modification > RNA 5'-end processing > RNA-dependent RNase P complex > component *(POP3/RPP38) (1):
Soltu.DM.01G025560

RNA processing > mRNA modification > RNA 5'-end processing > RNA-dependent RNase P complex > component *(POP4/RPP29) (2):
Soltu.DM.12G016740, Soltu.DM.09G006340

15 > 4 > 1 > 2 > 5 (1):
Soltu.DM.01G001820

RNA processing > mRNA modification > RNA 5'-end processing > RNA-dependent RNase P complex > component *(POP6/POP7) (2):
- Soltu.DM.04G027360
- Soltu.DM.04G037000

RNA processing > mRNA modification > RNA 5'-end processing > RNA-dependent RNase P complex > component *(RPP21) (3):
Soltu.DM.04G002310 Soltu.DM.08G027790 Soltu.DM.04G002300
